One subsystem of EMBL GEMs Roseovarius pacificus DSM 29589, a genome-scale metabolic model of Roseovarius pacificus DSM 29589: 38 reactions and 35 genes.
The model file names no subsystems; reactions are grouped by the subsystem or pathway that their identifiers have in BiGG, VMH, KEGG or MetaCyc, so a group may be only a fragment of its pathway.

1. Arsenate reductase, EC 1.20.4.1
   Arsenate + 2 Reduced glutathione => Arsenite + Oxidized glutathione + H2O  (cytosol)
   Genes: WP_073034713.1

2. Calcium / sodium antiporter (1:1)
   Calcium [cytosol] + Sodium [periplasm] <=> Sodium [cytosol] + Calcium [periplasm]
   Genes: WP_073037285.1

3. Chloride transport out via proton antiport (2:1) (periplasm)
   H+ [cytosol] + 2 Chloride [periplasm] => 2 Chloride [cytosol] + H+ [periplasm]
   Genes: WP_073032480.1

4. FMNH2-dependent monooxygenase, EC 1.14.14.5
   Reduced FMN + Isethionic acid + O2 => FMN + Glycolaldehyde + H+ + H2O + Sulfite  (cytosol)

5. FMNH2-dependent monooxygenase (ethanesulfonate)
   Ethanesulfonate + Reduced FMN + O2 => Acetaldehyde + FMN + H+ + H2O + Sulfite  (cytosol)

6. Iron (III) transport via ABC system (periplasm to cytoplasm), EC 3.6.3.30
   ATP [cytosol] + H2O [cytosol] + Fe3+ [periplasm] => ADP [cytosol] + Fe3+ [cytosol] + H+ [cytosol] + Phosphate [cytosol]
   Genes: WP_073033380.1 and WP_073034756.1 and WP_073036875.1

7. Fe-enterobactin transport via ABC system (periplasm), EC 3.6.3.34
   ATP [cytosol] + H2O [cytosol] + Fe-enterobactin [periplasm] => ADP [cytosol] + Fe-enterobactin [cytosol] + H+ [cytosol] + Phosphate [cytosol]

8. Fe-enterobactin reduction (Fe(III)-unloading)
   FADH2 + 2 Fe-enterobactin => 2 Enterochelin + FAD + 2 Fe2+ + 2 H+  (cytosol)

9. Iron (Fe+2) transport out via proton antiport (periplasm)
   Fe2+ [cytosol] + H+ [periplasm] => H+ [cytosol] + Fe2+ [periplasm]
   Genes: WP_073033413.1

10. Iron (II) transport via ABC system (periplasm)
   ATP [cytosol] + H2O [cytosol] + Fe2+ [periplasm] => ADP [cytosol] + Fe2+ [cytosol] + H+ [cytosol] + Phosphate [cytosol]
   Genes: WP_073037930.1

11. Iron (+2) transport in via permease (no H+)
   Fe2+ [periplasm] => Fe2+ [cytosol]
   Genes: WP_073034686.1

12. Enterochelin transport (secretion periplasm)
   Enterochelin [periplasm] + H+ [periplasm] => H+ [cytosol] + Enterochelin [extracellular space]
   Genes: WP_073033300.1

13. Magnesium (Mg+2) ABC transporter (ubtake, periplasm), EC 3.6.3.2
   ATP [cytosol] + H2O [cytosol] + Magnesium [periplasm] => ADP [cytosol] + H+ [cytosol] + Magnesium [cytosol] + Phosphate [cytosol]
   Genes: WP_073033462.1 or WP_073034829.1 or WP_073037646.1

14. Molybdate transport via ABC system (periplasm), EC 3.6.3.29
   ATP [cytosol] + H2O [cytosol] + Molybdate [periplasm] => ADP [cytosol] + H+ [cytosol] + Molybdate [cytosol] + Phosphate [cytosol]
   Genes: (WP_073035332.1 and WP_073035333.1 and WP_073035455.1) or (WP_073035789.1 and WP_073035791.1 and WP_073035793.1 and WP_084729209.1)

15. Sodium proton antiporter (H:NA is 2) (periplasm)
   Sodium [cytosol] + 2 H+ [periplasm] => 2 H+ [cytosol] + Sodium [periplasm]
   Genes: WP_084729420.1

16. Sodium transport out via proton antiport (cytoplasm to periplasm)
   Sodium [cytosol] + H+ [periplasm] => H+ [cytosol] + Sodium [periplasm]
   Genes: WP_073032641.1 or WP_073033196.1 or WP_084728779.1

17. Ammonia reversible transport (periplasm)
   Ammonium [periplasm] <=> Ammonium [cytosol]
   Genes: none (spontaneous)

18. Nickle (Ni+2) transport out via proton antiport (periplasm)
   Nickel [cytosol] + H+ [periplasm] => H+ [cytosol] + Nickel [periplasm]
   Genes: WP_073033413.1

19. Nitrite transport in via proton symport, reversible (periplasm)
   H+ [periplasm] + Nitrite [periplasm] <=> H+ [cytosol] + Nitrite [cytosol]
   Genes: WP_084729444.1

20. NO transport (diffusion)
   Nitric oxide [periplasm] <=> Nitric oxide [cytosol]
   Genes: none (spontaneous)

21. Salmochelin S4 Fe III transport via ABC system periplasm
   ATP [cytosol] + H2O [cytosol] + Salmochelin-S4-Fe-III [periplasm] => ADP [cytosol] + H+ [cytosol] + Phosphate [cytosol] + Salmochelin-S4-Fe-III [cytosol]

22. Salmochelin S4 Fe III reduction Fe III unloading
   FADH2 + 2 Salmochelin-S4-Fe-III => FAD + 2 Fe2+ + 2 H+ + 2 Salmochelin-S4  (cytosol)

23. Salmochelin S4 transport secretion periplasm
   H+ [periplasm] + Salmochelin-S4 [periplasm] => H+ [cytosol] + Salmochelin-S4 [extracellular space]

24. Sulfate transport via ABC system (periplasm), EC 3.6.3.25
   ATP [cytosol] + H2O [cytosol] + Sulfate [periplasm] => ADP [cytosol] + H+ [cytosol] + Phosphate [cytosol] + Sulfate [cytosol]
   Genes: (WP_073035332.1 and WP_073035333.1 and WP_073035455.1) or (WP_073035789.1 and WP_073035791.1 and WP_073035793.1 and WP_084729209.1)

25. Thiosulfate transport via ABC system (periplasm), EC 3.6.3.25
   ATP [cytosol] + H2O [cytosol] + Thiosulfate [periplasm] => ADP [cytosol] + H+ [cytosol] + Phosphate [cytosol] + Thiosulfate [cytosol]
   Genes: WP_073035789.1 and WP_073035791.1 and WP_073035793.1 and WP_084729209.1

26. Cadmium (Cd+2) transport out via proton antiport (periplasm)
   Cadmium [cytosol] + H+ [periplasm] => H+ [cytosol] + Cadmium [periplasm]
   Genes: WP_073033413.1

27. Cadmium (+2) transport in via permease (no H+)
   Cadmium [periplasm] => Cadmium [cytosol]
   Genes: WP_073034686.1

28. Cobalt (Co+2) transport out via proton antiport (periplasm)
   Co2+ [cytosol] + H+ [periplasm] => H+ [cytosol] + Co2+ [periplasm]
   Genes: WP_073033413.1

29. Cobalt transport in via permease (no H+)
   Co2+ [periplasm] => Co2+ [cytosol]
   Genes: WP_073034686.1

30. Copper (Cu+2) ABC transporter (periplasm), EC 3.6.3.4
   ATP [cytosol] + Cu2+ [cytosol] + H2O [cytosol] => ADP [cytosol] + H+ [cytosol] + Phosphate [cytosol] + Cu2+ [periplasm]
   Genes: WP_073035648.1

31. Copper transport in via permease (no H+)
   Cu2+ [periplasm] => Cu2+ [cytosol]
   Genes: WP_073034686.1

32. Potassium transport in via proton symport (periplasm)
   H+ [periplasm] + Potassium [periplasm] => H+ [cytosol] + Potassium [cytosol]
   Genes: WP_073031560.1 or WP_073031821.1 or (WP_073031560.1 and WP_073034836.1)

33. Potassium transport out via proton antiport (periplasm)
   Potassium [cytosol] + H+ [periplasm] => H+ [cytosol] + Potassium [periplasm]
   Genes: WP_073032641.1 or WP_073033727.1 or WP_073033770.1 or WP_073034799.1

34. Manganese (Mn+2) transport out via proton antiport (periplasm)
   Mn2+ [cytosol] + H+ [periplasm] => H+ [cytosol] + Mn2+ [periplasm]
   Genes: WP_073033413.1

35. Manganese transport in via permease (no H+)
   Mn2+ [periplasm] => Mn2+ [cytosol]
   Genes: WP_073034686.1

36. Zinc (Zn+2) transport out via proton antiport (periplasm)
   Zinc [cytosol] + H+ [periplasm] => H+ [cytosol] + Zinc [periplasm]
   Genes: WP_073033413.1

37. Zinc transport in via permease (no H+)
   Zinc [periplasm] => Zinc [cytosol]
   Genes: WP_073034686.1

38. Zinc (Zn+2) transport via ABC system (periplasm), EC 3.6.3.5
   ATP [cytosol] + H2O [cytosol] + Zinc [periplasm] => ADP [cytosol] + H+ [cytosol] + Phosphate [cytosol] + Zinc [cytosol]
   Genes: WP_073033376.1 and WP_073033378.1 and WP_073033732.1

Genes: WP_073034713.1, WP_073037285.1, WP_073033413.1, WP_073034686.1, WP_073032480.1, WP_073035648.1, WP_073037930.1, WP_073033380.1, WP_073034756.1, WP_073036875.1, WP_073033300.1, WP_073031560.1, WP_073031821.1, WP_073034836.1, WP_073032641.1, WP_073033727.1, WP_073033770.1, WP_073034799.1, WP_073033462.1, WP_073034829.1, WP_073037646.1, WP_073035332.1, WP_073035333.1, WP_073035455.1, WP_073035789.1, WP_073035791.1, WP_073035793.1, WP_084729209.1, WP_084729420.1, WP_073033196.1, WP_084728779.1, WP_084729444.1, WP_073033376.1, WP_073033378.1, WP_073033732.1

Subsystem: Inorganic Ion Transport and Metabolism